Organism: Paraoerskovia sediminicola NBRC 108565, genome GCF_030296575.1 (Actinomycetota); 2 of 12 orthologous groups of one pathway present.

- RlmN, 23S rRNA A2503 and tRNA A37 adenine C2-methylase RlmN (COG0820; EC 2.1.1.192): QUE47_RS15580 (WP_286219546.1, 367 aa)
- RluA, 23S rRNA- or tRNA-specific pseudouridine synthase RluA (COG0564; EC 5.4.99.28;EC 5.4.99.29): QUE47_RS15110 (WP_286217951.1, 309 aa)
Not found in this genome: RlmE (COG0293), RlmF (COG3129), RlmH (COG1576), RlmJ (COG2961), RlmK (COG1092), RlmL (COG0116), RlmM (COG2933), RlhA (COG0826), MrnC (COG1939), YhaM (COG3481)

Pathway or system: 23S rRNA modification.
